Glycerol degradation via glycerol kinase pathway in Roseivivax marinus

Class: Polyol metabolism. Proteins placed by automatic annotation (unreviewed entries).

Sub-pathway: sn-glycerol 3-phosphate from glycerol
Step 1 of 1: glycerol kinase (EC 2.7.1.30). Genes: glpK (ATO8_12321, W4HK13)
  glycerol + ATP = sn-glycerol 3-phosphate + ADP + H(+) [RHEA:21644]
